# Carbon fixation pathways in prokaryotes - Pseudomonas asgharzadehiana
KEGG pathway pasg00720
Organism: Pseudomonas asgharzadehiana (Prokaryotes > Bacteria > other Gammaproteobacteria > Pseudomonas)
Genes are placed on KEGG's reference pathway by orthology. The organism may not use every step.
Class: Metabolism > Energy metabolism

Carbon fixation is an important pathway for autotrophs living in various environments. Plants and cyanobacteria fix CO2 as organic compounds using solar energy mainly by the reductive pentose phosphate cycle (also called Calvin cycle, Calvin-Benson cycle, or Calvin-Benson-Bassham cycle). There are, at least, five additional carbon fixation pathways known to exist in autotrophic bacteria and archaea, which differ in reducing compounds, energy source, and oxygen sensitivity of enzymes. (i) The reductive citric acid cycle (Arnon-Buchanan cycle) is found in microaerophiles and anaerobes, such as green sulfur bacteria. In one complete turn of this cycle, four molecules of CO2 are fixed by the enzymes that are sensitive to oxygen, resulting in the production of one molecule of oxaloacetate, which is itself an intermediate of the cycle. (ii) The reductive acetyl-CoA pathway (Wood-Ljungdahl pathway) is found in strictly anaerobic bacteria and archaea (Proteobacteria, Planctomycetes, Spirochaetes, and Euryarchaeota), some of which are methane-forming. A bifunctional enzyme, carbon monoxide dehydrogenase/acetyl-CoA synthase, catalyzes the reactions from CO2 to CO and from CO2 to a methyl group, and then to generate acetyl-CoA. (iii) The 3-hydroxypropionate bicycle is found in some green non-sulphur bacteria of the family Chloroflexaceae. In one complete turn of this bicycle, three molecules of bicarbonate are converted into one molecule of pyruvate. In addition, this bicycle provides the secondary benefit of useful intermediates for biosynthesis: acetyl-CoA, glyoxylate, and succinyl-CoA. (iv) The hydroxypropionate-hydroxybutyrate cycle is found in aerobic Crenarchaeota, Acidianus, Metallosphaera, and Sulfolobales. Some of the intermediates and the carboxylation reactions are the same as in the 3-hydroxypropionate bicycle. One complete turn of this cycle generates two molecules of acetyl-CoA, one of which is reutilized in the the cycle and the other is removed for cell material biosynthesis. (v) The dicarboxylate-hydroxybutyrate cycle was named after its intermediates: succinate (a kind of dicarboxylate) and hydroxybutyrate. This cycle has been found only in Ignicoccus hospitals, a strictly anaerobic hyperthermophilic archaea. Recent genome study suggests that this cycle may exist in Desulfurococcales (to which Ignicoccus belongs) and Thermoproteales (a taxon close to the origin of archaea). The first half of the cycle, from acetyl-CoA to succinate-CoA, corresponds to the reductive citric acid cycle and the latter half of the cycle, from succinate-CoA to two molecules of acetyl-CoA, corresponds to the hydroxypropionate-hydroxybutyrate cycle.

[Reductive citrate cycle (Arnon-Buchanan cycle) (module M00173, partly present)]
1) Acetyl-CoA => Pyruvate. Reaction R01196 or R10866. No gene is listed for this step.
2) Pyruvate => Phosphoenolpyruvate. ATP + Pyruvate + H2O <=> AMP + Phosphoenolpyruvate + Orthophosphate (R00199, EC 2.7.9.2). Catalysed by pyruvate, water dikinase: ppsA (KSS96_21380).
3) Phosphoenolpyruvate => Oxaloacetate. Orthophosphate + Oxaloacetate <=> H2O + Phosphoenolpyruvate + CO2 (R00345, EC 4.1.1.31). Catalysed by phosphoenolpyruvate carboxylase: ppc (KSS96_07005).
Alternative to steps 2-3: Pyruvate => Oxaloacetate. ATP + Pyruvate + HCO3- <=> ADP + Orthophosphate + Oxaloacetate (R00344, EC 6.4.1.1). Catalysed by pyruvate carboxylase subunit A: KSS96_00570; pyruvate carboxylase subunit B: oadA (KSS96_00565).
4) Oxaloacetate => (S)-Malate. Reaction R00342. No gene is listed for this step.
5) (S)-Malate <=> Fumarate. (S)-Malate <=> Fumarate + H2O (R01082, EC 4.2.1.2). Catalysed by fumarate hydratase, class I: KSS96_23015; fumarate hydratase, class II: KSS96_05180, KSS96_19880.
6) Fumarate <=> Succinate. Quinone + Succinate <=> Hydroquinone + Fumarate (R02164, EC 1.3.5.1). Catalysed by succinate dehydrogenase flavoprotein subunit: sdhA (KSS96_09440); succinate dehydrogenase iron-sulfur subunit: KSS96_09445; succinate dehydrogenase cytochrome b subunit: sdhC (KSS96_09430); succinate dehydrogenase membrane anchor subunit: sdhD (KSS96_09435).
7) Succinate => Succinyl-CoA. ATP + Succinate + CoA <=> ADP + Orthophosphate + Succinyl-CoA (R00405, EC 6.2.1.5). Catalysed by succinyl-CoA synthetase alpha subunit: sucD (KSS96_09470); succinyl-CoA synthetase beta subunit: sucC (KSS96_09465).
8) Succinyl-CoA => 2-Oxoglutarate. Reaction R01197. No gene is listed for this step.
9) 2-Oxoglutarate => Isocitrate. Isocitrate + NADP+ <=> 2-Oxoglutarate + CO2 + NADPH + H+ (R00267, EC 1.1.1.42). Catalysed by isocitrate dehydrogenase: icd (KSS96_17750), KSS96_17755.
10) Isocitrate => cis-Aconitate. Isocitrate <=> cis-Aconitate + H2O (R01900, EC 4.2.1.3). Catalysed by aconitate hydratase: acnA (KSS96_08340); aconitate hydratase 2 / 2-methylisocitrate dehydratase: acnB (KSS96_13655).
11) cis-Aconitate => Citrate. Citrate <=> cis-Aconitate + H2O (R01325, EC 4.2.1.3). Catalysed by aconitate hydratase: acnA; aconitate hydratase 2 / 2-methylisocitrate dehydratase: acnB.
12) Citrate => (3S)-Citryl-CoA. Reaction R01322. No gene is listed for this step.
13) (3S)-Citryl-CoA => Oxaloacetate + Acetyl-CoA. Reaction R00354. No gene is listed for this step.

[Further reactions]
Acetyl-CoA => Malonyl-CoA. ATP + Acetyl-CoA + HCO3- <=> ADP + Orthophosphate + Malonyl-CoA (R00742, EC 6.4.1.2). Catalysed by acetyl-CoA carboxylase, biotin carboxylase subunit: accC (KSS96_03975); acetyl-CoA carboxylase carboxyl transferase subunit alpha: KSS96_07240; acetyl-CoA carboxylase carboxyl transferase subunit beta: accD (KSS96_19270); acetyl-CoA carboxylase biotin carboxyl carrier protein: accB (KSS96_03980).
(S)-Methylmalonyl-CoA => (R)-Methylmalonyl-CoA. (R)-Methylmalonyl-CoA <=> (S)-Methylmalonyl-CoA (R02765, EC 5.1.99.1). Catalysed by methylmalonyl-CoA/ethylmalonyl-CoA epimerase: KSS96_19555.
Acetoacetyl-CoA => Acetyl-CoA. 2 Acetyl-CoA <=> CoA + Acetoacetyl-CoA (R00238, EC 2.3.1.9). Catalysed by acetyl-CoA C-acetyltransferase: KSS96_04070, KSS96_10465, KSS96_11130, KSS96_11850, KSS96_13500, KSS96_15195, KSS96_21545.
10-Formyltetrahydrofolate => 5,10-Methenyltetrahydrofolate. 5,10-Methenyltetrahydrofolate + H2O <=> 10-Formyltetrahydrofolate + H+ (R01655, EC 3.5.4.9). Catalysed by methylenetetrahydrofolate dehydrogenase (NADP+) / methenyltetrahydrofolate cyclohydrolase: folD (KSS96_18325).
5,10-Methenyltetrahydrofolate => 5,10-Methylenetetrahydrofolate. 5,10-Methylenetetrahydrofolate + NADP+ <=> 5,10-Methenyltetrahydrofolate + NADPH (R01220, EC 1.5.1.5). Catalysed by methylenetetrahydrofolate dehydrogenase (NADP+) / methenyltetrahydrofolate cyclohydrolase: folD.
5,10-Methylenetetrahydrofolate => 5-Methyltetrahydrofolate. 5-Methyltetrahydrofolate + NAD+ <=> 5,10-Methylenetetrahydrofolate + NADH + H+ (R07168, EC 1.5.1.54). Catalysed by methylenetetrahydrofolate reductase (NADH): metF (KSS96_26730).
Acetyl-CoA <=> Acetyl phosphate. Acetyl-CoA + Orthophosphate <=> CoA + Acetyl phosphate (R00230, EC 2.3.1.8). Catalysed by phosphate acetyltransferase: pta (KSS96_04615).
Acetate => Acetyl-CoA. ATP + Acetate + CoA <=> AMP + Diphosphate + Acetyl-CoA (R00235, EC 6.2.1.1). Catalysed by acetyl-CoA synthetase: KSS96_12050, KSS96_12265, acs (KSS96_22090), acs (KSS96_24305).

[Compounds on the reference map, across all species]
CO2; Pyruvate; Acetyl-CoA; 2-Oxoglutarate; Acetate; Oxaloacetate; Succinate; Glyoxylate; Formate; Phosphoenolpyruvate; Malonyl-CoA; Succinyl-CoA; Propanoyl-CoA; Tetrahydrofolate; Fumarate; 5,10-Methylenetetrahydrofolate; (S)-Malate; Citrate; 3-Oxopropanoate; Acetyl phosphate; Succinate semialdehyde; 10-Formyltetrahydrofolate; CO; HCO3-; Isocitrate; Acetoacetyl-CoA; cis-Aconitate; 5-Methyltetrahydrofolate; 5,10-Methenyltetrahydrofolate; (3S)-Citryl-CoA; (S)-Methylmalonyl-CoA; Crotonoyl-CoA; Propenoyl-CoA; 4-Hydroxybutanoic acid; (3S)-Citramalyl-CoA; 3-Hydroxypropanoate; (S)-3-Hydroxybutanoyl-CoA; (R)-Methylmalonyl-CoA; L-Malyl-CoA; 3-Hydroxypropionyl-CoA; L-erythro-3-Methylmalyl-CoA; 2-Methylfumaryl-CoA; 4-Hydroxybutyryl-CoA; 3-Methylfumaryl-CoA

[Related pathways]
Carbon fixation by Calvin cycle
